FAD biosynthesis in Chionis minor

Class: Cofactor biosynthesis. Proteins placed by automatic annotation (unreviewed entries).

Sub-pathway: FAD from FMN
Step 1 of 1: FAD synthase (EC 2.7.7.2). Genes: Flad1 (CHIMIN_R01353, A0A7K7FLC1)
  FMN + ATP + H(+) = FAD + diphosphate [RHEA:17237]
